Ligand: CD34
Organism: Callithrix jacchus

Receptors in cell-cell communication lists:
- SELE: listed by ConnectomeDB2025; inferred from the human pair; PMID 29296932
- SELL: listed by ConnectomeDB2025; inferred from the human pair; PMID 7692600, 8977216
- SELP: listed by ConnectomeDB2025; inferred from the human pair; PMID 29296932